Purine nucleoside salvage in Chthoniobacter flavus Ellin428

Class: Purine metabolism. Proteins placed by automatic annotation (unreviewed entries).

Other members. Genes: CfE428DRAFT_3881 (B4D4P3)
